One subsystem of Path2Models BMID000000142840, a genome-scale metabolic model of Puccinia graminis f. sp. tritici (strain CRL 75-36-700-3 / race SCCL): 4 reactions and 5 genes.
The model assigns no subsystems; reactions are grouped by the KEGG pathway of their KEGG reaction, so a group may be only a fragment of its pathway. Arrows are two-way because the pipeline did not curate directions.

1. succinyl-CoA:acetoacetate CoA-transferase, EC 2.8.3.5
   acetoacetate + succinyl-CoA(5-) <=> acetoacetyl-CoA(4-) + succinate(2-)  (intracellular)
   Genes: PGTG_02631

2. Acetyl-CoA:acetyl-CoA C-acetyltransferase, EC 2.3.1.16, 2.3.1.9
   CoA + acetoacetyl-CoA(4-) <=> 2 acetyl-CoA(4-)  (intracellular)
   Genes: PGTG_16894

3. acetyl-CoA:acetoacetyl-CoA C-acetyltransferase (thioester-hydrolysing, carboxymethyl-forming), EC 2.3.3.10, 4.1.3.5
   H(+) + CoA + (3S)-3-hydroxy-3-methylglutaryl-CoA(5-) <=> acetoacetyl-CoA(4-) + H2O + acetyl-CoA(4-)  (intracellular)
   Genes: PGTG_02068

4. (S)-3-hydroxy-3-methylglutaryl-CoA acetoacetate-lyase (acetyl-CoA-forming), EC 4.1.3.4
   acetoacetate + acetyl-CoA(4-) <=> (3S)-3-hydroxy-3-methylglutaryl-CoA(5-)  (intracellular)
   Genes: PGTG_10647 or PGTG_19622

Subsystem: Synthesis and degradation of ketone bodies